L-alanine degradation via transaminase pathway in Pardalotus punctatus

Class: Amino-acid degradation. Proteins placed by automatic annotation (unreviewed entries).

Sub-pathway: pyruvate from L-alanine
Step 1 of 1: alanine transaminase (EC 2.6.1.2). Genes: Gpt2 (PARPUN_R05850, A0A7L3IEL6)
  L-alanine + 2-oxoglutarate = pyruvate + L-glutamate [RHEA:19453]
